Ligand: MYL12B
Organism: Callithrix jacchus

Receptors in cell-cell communication lists:
CD69: listed by ConnectomeDB2025; inferred from the human pair; PMID 28783682